Organism: Miscanthus sinensis
Source: MapMan bin assignment (PLAZA 5.0)

Genes assigned to this bin (6):
Misin07G065800 Misin08G065400 Misin09G152000 Misin10G128400 Misin18G205900 Misin19G203400

MapMan bin: Protein modification > lipidation > Cys-linked S-acylation > protein S-acyltransferase
Identifier: 18.3.3.1
Parent bin: Protein modification > lipidation > Cys-linked S-acylation
